# Growth hormone synthesis, secretion and action - Panthera pardus (leopard)
KEGG pathway ppad04935
Organism: Panthera pardus (leopard) (Eukaryotes > Animals > Mammals > Carnivora)
Derived from the reference map by orthology, which does not show that the pathway is active here.
Class: Organismal Systems > Endocrine system

Interactions and regulation (reference wiring, genes placed by orthology)
  Key: -> activation, -| inhibition, => induced expression, =| repressed expression, --- binding, -+- dissociation, ..> indirect effect, -/- lost interaction, ... state change.
  SST -> SSTR1 group (SSTR1, SSTR2, SSTR3, SSTR5)
  SSTR1 group -> GNAI2/GNAI1/GNAI3
  GNAI2/GNAI1/GNAI3 -| ADCY1 group (ADCY1, ADCY2, ADCY3, ADCY4, ADCY5, ADCY6, ADCY7, ADCY8, ADCY9, ADCY10, 109271587 [ADCY10])
  ADCY1 group -> 3',5'-Cyclic AMP
  3',5'-Cyclic AMP -> PRKACB/PRKACA
  PRKACB/PRKACA -> CREB1 group (CREB1, ATF2, ATF4, CREB3L1, CREB3L3, CREB3L4, CREB3L2, CREB3, CREB5, ATF6B) (phosphorylation)
  PRKACB/PRKACA -> CACNA1S group (CACNA1S, CACNA1C, CACNA1D, CACNA1F) (indirect effect)
  CREB1 group => POU1F1; FOS
  FOS => 109277181 [GH]
  POU1F1 => 109277181 [GH]
  GHRL -> GHSR
  GHSR -> GNAQ/GNA11
  GHSR --- MRAP2
  GNAQ/GNA11 -> PLCB3 group (PLCB3, PLCB2, PLCB4, PLCB1)
  PLCB3 group -> Diacylglycerol; D-myo-Inositol 1,4,5-trisphosphate
  Diacylglycerol -> PRKCA/PRKCB/PRKCG
  D-myo-Inositol 1,4,5-trisphosphate -> ITPR1/ITPR2/ITPR3
  GHRHR -> 109253465 [GNAS]/109253466 [GNAS]
  109253465 [GNAS]/109253466 [GNAS] -> ADCY1 group
  Calcium cation -> PRKCA/PRKCB/PRKCG
  PRKCA/PRKCB/PRKCG -> CACNA1S group
  109277181 [GH] -> GHR
  GHR -> JAK2
  JAK2 -> PLCG1/PLCG2; SHC1 group (SHC1, SHC2, SHC3, SHC4); STAT1 group (STAT1, STAT3, STAT5A, 109258541 [STAT5B]); IRS1 group (IRS1, IRS2, IRS4, 109251297 [IRS3]); PTK2
  PLCG1/PLCG2 -> Diacylglycerol; D-myo-Inositol 1,4,5-trisphosphate
  SHC1 group -> GRB2
  GRB2 -> SOS1/SOS2
  SOS1/SOS2 -> HRAS/KRAS/NRAS
  HRAS/KRAS/NRAS -> RAF1
  RAF1 -> MAP2K1/MAP2K2 (phosphorylation)
  MAP2K1/MAP2K2 -> MAPK1/MAPK3 (phosphorylation)
  MAPK1/MAPK3 => IGF1; JUNB; SOCS1/SOCS2/SOCS3; IGFALS; FOS; IGFBP3
  IRS1 group -> PIK3R2 group (PIK3R2, PIK3R3, PIK3R1, PIK3CB, PIK3CD, PIK3CA)
  PIK3R2 group -> AKT3/AKT2/AKT1
  AKT3/AKT2/AKT1 -| GSK3B
  AKT3/AKT2/AKT1 -> MTOR (indirect effect)
  MTOR => IGF1; JUNB; SOCS1/SOCS2/SOCS3; IGFALS; FOS; IGFBP3
  GSK3B =| IGF1; JUNB; SOCS1/SOCS2/SOCS3; IGFALS; FOS; IGFBP3
  STAT1 group => IGF1; JUNB; SOCS1/SOCS2/SOCS3; IGFALS; FOS; IGFBP3
  PTK2 -> BCAR1; CRK/CRKL
  CRK/CRKL -> MAP3K1
  MAP3K1 -> MAP2K3/MAP2K4/MAP2K6 (phosphorylation)
  MAP2K3/MAP2K4/MAP2K6 -> MAPK8/MAPK10/MAPK9; MAPK11 group (MAPK11, MAPK12, MAPK14, MAPK13) (phosphorylation)
  BCAR1 -> MAP3K1

Genes
  PIK3CB (109259912): phosphatidylinositol 4,5-bisphosphate 3-kinase catalytic subunit beta isoform [K00922; EC 2.7.1.153]
  PIK3CD (109274075): phosphatidylinositol 4,5-bisphosphate 3-kinase catalytic subunit delta isoform isoform X1 [K00922; EC 2.7.1.153]
  PIK3CA (109275159): phosphatidylinositol 4,5-bisphosphate 3-kinase catalytic subunit alpha isoform [K00922; EC 2.7.1.153]
  PLCG1 (109272437): 1-phosphatidylinositol 4,5-bisphosphate phosphodiesterase gamma-1 isoform X1 [K01116; EC 3.1.4.11]
  PIK3R2 (109247606): phosphatidylinositol 3-kinase regulatory subunit beta [K02649]
  PIK3R3 (109266953): phosphatidylinositol 3-kinase regulatory subunit gamma [K02649]
  PIK3R1 (109275060): phosphatidylinositol 3-kinase regulatory subunit alpha isoform X1 [K02649]
  PRKCA (109277056): protein kinase C alpha type isoform X1 [K02677; EC 2.7.11.13]
  HRAS (109259759): GTPase HRas [K02833]
  GSK3B (109266441): glycogen synthase kinase-3 beta isoform X1 [K03083; EC 2.7.11.26]
  SOS1 (109265500): son of sevenless homolog 1 isoform X1 [K03099]
  SOS2 (109268505): son of sevenless homolog 2 isoform X1 [K03099]
  SSTR1 (109253300): somatostatin receptor type 1 isoform X1 [K04217]
  SSTR2 (109277008): somatostatin receptor type 2 [K04218]
  SSTR3 (109265531): somatostatin receptor 3 [K04219]
  SSTR5 (109259682): somatostatin receptor type 5 [K04221]
  GHSR (109275135): growth hormone secretagogue receptor type 1 [K04284]
  PRKACB (109246175): cAMP-dependent protein kinase catalytic subunit beta isoform X1 [K04345; EC 2.7.11.11]
  PRKACA (109253991): cAMP-dependent protein kinase catalytic subunit alpha isoform X1 [K04345; EC 2.7.11.11]
  GRB2 (109276940): growth factor receptor-bound protein 2 [K04364]
  RAF1 (109257492): RAF proto-oncogene serine/threonine-protein kinase isoform X1 [K04366; EC 2.7.11.1]
  MAP2K1 (109262816): dual specificity mitogen-activated protein kinase kinase 1 isoform X1 [K04368; EC 2.7.12.2]
  MAP2K2 (109255967): dual specificity mitogen-activated protein kinase kinase 2 isoform X1 [K04369; EC 2.7.12.2]
  MAPK1 (109259699): mitogen-activated protein kinase 1 [K04371; EC 2.7.11.24]
  MAPK3 (109261343): mitogen-activated protein kinase 3 [K04371; EC 2.7.11.24]
  ATF4 (109265586): cyclic AMP-dependent transcription factor ATF-4 [K04374]
  FOS (109253856): proto-oncogene c-Fos [K04379]
  MAP3K1 (109246346): mitogen-activated protein kinase kinase kinase 1 isoform X1 [K04416; EC 2.7.11.25]
  MAP2K4 (109246076): dual specificity mitogen-activated protein kinase kinase 4 [K04430; EC 2.7.12.2]
  MAP2K3 (109245742): dual specificity mitogen-activated protein kinase kinase 3 [K04432; EC 2.7.12.2]
  MAP2K6 (109277026): dual specificity mitogen-activated protein kinase kinase 6 isoform X1 [K04433; EC 2.7.12.2]
  CRK (109255155): adapter molecule crk isoform X1 [K04438]
  CRKL (109259695): crk-like protein [K04438]
  MAPK8 (109264550): mitogen-activated protein kinase 8 isoform X1 [K04440; EC 2.7.11.24]
  MAPK10 (109276314): mitogen-activated protein kinase 10 isoform X1 [K04440; EC 2.7.11.24]
  MAPK9 (109278973): mitogen-activated protein kinase 9 isoform X1 [K04440; EC 2.7.11.24]
  MAPK11 (109265257): LOW QUALITY PROTEIN: mitogen-activated protein kinase 11 [K04441; EC 2.7.11.24]
  MAPK12 (109265767): mitogen-activated protein kinase 12 isoform X1 [K04441; EC 2.7.11.24]
  MAPK14 (109271512): mitogen-activated protein kinase 14 isoform X1 [K04441; EC 2.7.11.24]
  MAPK13 (109271515): mitogen-activated protein kinase 13 isoform X1 [K04441; EC 2.7.11.24]
  JAK2 (109275494): tyrosine-protein kinase JAK2 isoform X1 [K04447; EC 2.7.10.2]
  ATF2 (109273371): cyclic AMP-dependent transcription factor ATF-2 isoform X1 [K04450]
  AKT3 (109251379): RAC-gamma serine/threonine-protein kinase isoform X1 [K04456; EC 2.7.11.1]
  AKT2 (109256570): RAC-beta serine/threonine-protein kinase [K04456; EC 2.7.11.1]
  AKT1 (109257810): RAC-alpha serine/threonine-protein kinase isoform X1 [K04456; EC 2.7.11.1]
  EP300 (109265617): histone acetyltransferase p300 [K04498; EC 2.3.1.48]
  CREBBP (109278438): LOW QUALITY PROTEIN: CREB-binding protein [K04498; EC 2.3.1.48]
  GHRHR (109263929): growth hormone releasing hormone receptor [K04584]
  GNAI2 (109247840): guanine nucleotide-binding protein G(i) subunit alpha-2 [K04630]
  GNAI1 (109268145): guanine nucleotide-binding protein G(i) subunit alpha-1 [K04630]
  GNAI3 (109272000): guanine nucleotide-binding protein G(k) subunit alpha [K04630]
  109253465: guanine nucleotide-binding protein G(s) subunit alpha [K04632]
  109253466: guanine nucleotide-binding protein G(s) subunit alpha [K04632]
  GNAQ (109275364): guanine nucleotide-binding protein G(q) subunit alpha isoform X1 [K04634]
  GNA11 (109255970): guanine nucleotide-binding protein subunit alpha-11 [K04635]
  STAT3 (109258518): signal transducer and activator of transcription 3 isoform X1 [K04692]
  SOCS1 (109278321): suppressor of cytokine signaling 1 [K04694]
  SOCS2 (109265338): suppressor of cytokine signaling 2 [K04695]
  SOCS3 (109276855): suppressor of cytokine signaling 3 isoform X1 [K04696]
  CACNA1C (109276255): voltage-dependent L-type calcium channel subunit alpha-1C isoform X1 [K04850]
  CACNA1D (109247930): voltage-dependent L-type calcium channel subunit alpha-1D isoform X1 [K04851]
  CACNA1F (109248097): voltage-dependent L-type calcium channel subunit alpha-1F isoform X1 [K04853]
  CACNA1S (109256096): voltage-dependent L-type calcium channel subunit alpha-1S [K04857]
  ITPR1 (109254652): inositol 1,4,5-trisphosphate receptor type 1 isoform X1 [K04958]
  ITPR2 (109268756): inositol 1,4,5-trisphosphate receptor type 2 isoform X1 [K04959]
  ITPR3 (109271454): inositol 1,4,5-trisphosphate receptor type 3 isoform X1 [K04960]
  GHR (109275863): growth hormone receptor isoform X1 [K05080]
  SST (109275291): somatostatin [K05237]
  GHRL (109254364): appetite-regulating hormone isoform X1 [K05254]
  109277181: somatotropin [K05438]
  IGF1 (109265419): insulin-like growth factor I isoform X1 [K05459]
  PTK2 (109273067): focal adhesion kinase 1 isoform X1 [K05725; EC 2.7.10.2]
  BCAR1 (109245694): breast cancer anti-estrogen resistance protein 1 isoform X1 [K05726]
  PLCB3 (109246661): 1-phosphatidylinositol 4,5-bisphosphate phosphodiesterase beta-3 isoform X1 [K05858; EC 3.1.4.11]
  PLCB2 (109263166): 1-phosphatidylinositol 4,5-bisphosphate phosphodiesterase beta-2 isoform X1 [K05858; EC 3.1.4.11]
  PLCB4 (109274721): 1-phosphatidylinositol 4,5-bisphosphate phosphodiesterase beta-4 isoform X1 [K05858; EC 3.1.4.11]
  PLCB1 (109274722): 1-phosphatidylinositol 4,5-bisphosphate phosphodiesterase beta-1 isoform X1 [K05858; EC 3.1.4.11]
  PLCG2 (109245637): 1-phosphatidylinositol 4,5-bisphosphate phosphodiesterase gamma-2 [K05859; EC 3.1.4.11]
  CREB1 (109265159): cyclic AMP-responsive element-binding protein 1 isoform X1 [K05870]
  SHC1 (109256269): SHC-transforming protein 1 isoform X1 [K06279]
  IRS2 (109264073): LOW QUALITY PROTEIN: insulin receptor substrate 2 [K07187]
  MTOR (109274103): serine/threonine-protein kinase mTOR [K07203; EC 2.7.11.1]
  KRAS (109268745): GTPase KRas isoform X1 [K07827]
  NRAS (109272105): GTPase NRas [K07828]
  ADCY1 (109267948): adenylate cyclase type 1 [K08041; EC 4.6.1.1]
  ADCY2 (109267830): adenylate cyclase type 2 isoform X1 [K08042; EC 4.6.1.1]
  ADCY3 (109267527): adenylate cyclase type 3 isoform X1 [K08043; EC 4.6.1.1]
  ADCY4 (109254969): adenylate cyclase type 4 isoform X1 [K08044; EC 4.6.1.1]
  ADCY5 (109266493): adenylate cyclase type 5 isoform X1 [K08045; EC 4.6.1.1]
  ADCY6 (109249043): adenylate cyclase type 6 [K08046; EC 4.6.1.1]
  ADCY7 (109270953): adenylate cyclase type 7 isoform X1 [K08047; EC 4.6.1.1]
  ADCY8 (109273118): adenylate cyclase type 8 isoform X1 [K08048; EC 4.6.1.1]
  ADCY9 (109278247): adenylate cyclase type 9 [K08049; EC 4.6.1.1]
  JUNB (109254035): transcription factor jun-B [K09028]
  CREB5 (109263891): cyclic AMP-responsive element-binding protein 5 isoform X1 [K09047]
  CREB3L1 (109245089): cyclic AMP-responsive element-binding protein 3-like protein 1 [K09048]
  CREB3L3 (109255940): cyclic AMP-responsive element-binding protein 3-like protein 3 isoform X1 [K09048]
  CREB3L4 (109256215): cyclic AMP-responsive element-binding protein 3-like protein 4 isoform X1 [K09048]
  CREB3L2 (109269067): cyclic AMP-responsive element-binding protein 3-like protein 2 isoform X1 [K09048]
  CREB3 (109270166): cyclic AMP-responsive element-binding protein 3 [K09048]
  ATF6B (109260558): cyclic AMP-dependent transcription factor ATF-6 beta isoform X1 [K09049]
  POU1F1 (109255357): POU domain transcription factor, class 1 [K09363]
  IGFBP3 (109267951): insulin-like growth factor-binding protein 3 [K10138]
  STAT1 (109274693): signal transducer and activator of transcription 1-alpha/beta [K11220]
  STAT5A (109258519): signal transducer and activator of transcription 5A [K11223]
  109258541: signal transducer and activator of transcription 5B [K11224]
  ADCY10 (109251769): adenylate cyclase type 10 isoform X1 [K11265; EC 4.6.1.1]
  109271587: adenylate cyclase 10 [K11265; EC 4.6.1.1]
  IRS1 (109264970): insulin receptor substrate 1 [K16172]
  IGFALS (109278111): insulin-like growth factor-binding protein complex acid labile subunit [K17256]
  109251297: insulin receptor substrate 1-like isoform X1 [K17445]
  IRS4 (109253661): insulin receptor substrate 4 [K17446]
  SHC2 (109257730): SHC-transforming protein 2 isoform X1 [K17447]
  SHC3 (109275536): SHC-transforming protein 3 isoform X1 [K17448]
  SHC4 (109263016): SHC-transforming protein 4 [K17449]
  PRKCB (109255537): protein kinase C beta type isoform X1 [K19662; EC 2.7.11.13]
  PRKCG (109259277): protein kinase C gamma type isoform X1 [K19663; EC 2.7.11.13]
  MRAP2 (109263361): melanocortin-2 receptor accessory protein 2 [K25968]
